One subsystem of AGORA2 Roseomonas cervicalis ATCC 49957, a genome-scale metabolic model of Roseomonas cervicalis ATCC 49957, version 2.01: 8 reactions and 8 genes.

1. acetyl-CoA C-acyltransferase (butanoyl-CoA) (r), EC 2.3.1.16
   Acetyl-CoA + Butanoyl-CoA ⇌ 3-Oxohexanoyl-CoA + CoA  (cytosol)
   Genes: (HMPREF0731_RS21790 or HMPREF0731_RS14955) or (HMPREF0731_RS14955 or HMPREF0731_RS08445 or HMPREF0731_RS12450 or HMPREF0731_RS21790 or HMPREF0731_RS08925)
   MetaNetX MNXR343

2. acetyl-CoA C-acyltransferase (hexanoyl-CoA) (r), EC 2.3.1.16
   Acetyl-CoA + Hexanoyl-CoA (n-C6:0CoA) ⇌ 3-Oxooctanoyl-CoA + CoA  (cytosol)
   Genes: HMPREF0731_RS14955 or HMPREF0731_RS21790
   MetaNetX MNXR344

3. acetyl-CoA C-acyltransferase (octanoyl-CoA) (r), EC 2.3.1.16
   Acetyl-CoA + Octanoyl-CoA (n-C8:0CoA) ⇌ 3-Oxodecanoyl-CoA + CoA  (cytosol)
   Genes: HMPREF0731_RS21790 or HMPREF0731_RS14955
   MetaNetX MNXR345

4. acetyl-CoA C-acyltransferase (decanoyl-CoA) (r), EC 2.3.1.16
   Acetyl-CoA + Decanoyl-CoA (n-C10:0CoA) ⇌ 3-Oxododecanoyl-CoA + CoA  (cytosol)
   Genes: HMPREF0731_RS21790 or HMPREF0731_RS14955
   MetaNetX MNXR346

5. acetyl-CoA C-acyltransferase (dodecanoyl-CoA) (r), EC 2.3.1.16
   Acetyl-CoA + Dodecanoyl-CoA (n-C12:0CoA) ⇌ 3-Oxotetradecanoyl-CoA + CoA  (cytosol)
   Genes: HMPREF0731_RS14955 or HMPREF0731_RS21790
   MetaNetX MNXR347

6. acetyl-CoA C-acyltransferase (tetradecanoyl-CoA) (r), EC 2.3.1.16
   Acetyl-CoA + Tetradecanoyl-CoA (n-C14:0CoA) ⇌ 3-oxopalmitoyl-CoA(4-) + CoA  (cytosol)
   Genes: HMPREF0731_RS21790 or HMPREF0731_RS14955
   MetaNetX MNXR348

7. Acetyl Coenzyme A Acp Transacylase, EC 2.3.1.38
   acyl carrier protein + Acetyl-CoA ⇌ Acetyl-ACP + CoA  (cytosol)
   Genes: HMPREF0731_RS00560 and HMPREF0731_RS08110
   MetaNetX MNXR35617

8. Malonyl Coenzyme A-Acp Transacylase, EC 2.3.1.85
   acyl carrier protein + Malonyl-CoA ⇌ CoA + Malonyl-[acyl-carrier protein]  (cytosol)
   Genes: HMPREF0731_RS08095
   MetaNetX MNXR35619

Subsystem: Fatty acid oxidation